Organism: Zea mays Oh7B
Source: MaizeGDB_E2P2_Oh7B E2P2 pathway table (computationally predicted pathway/genome database)

Steps:
1. L-quinate + (E)-4-coumaroyl-CoA => trans-5-O-(4-coumaroyl)-D-quinate + coenzyme A (EC 2.3.1.133)
   enzyme: shikimate O-hydroxycinnamoyltransferase, encoded by Zm00038ab040000, Zm00038ab080130, Zm00038ab100540, Zm00038ab126840, Zm00038ab126850, Zm00038ab127760, Zm00038ab127770, Zm00038ab181540, Zm00038ab188920, Zm00038ab251730, Zm00038ab262820, Zm00038ab274640, Zm00038ab390390
2. H+ + trans-5-O-(4-coumaroyl)-D-quinate + dioxygen + NADPH => chlorogenate + H2O + NADP+ (EC 1.14.13.36)
   no enzyme is linked to this step in the database
3. shikimate + (E)-4-coumaroyl-CoA => 4-coumaroylshikimate + coenzyme A (EC 2.3.1.133)
   enzyme: shikimate O-hydroxycinnamoyltransferase, encoded by Zm00038ab040000, Zm00038ab080130, Zm00038ab100540, Zm00038ab126840, Zm00038ab126850, Zm00038ab127760, Zm00038ab127770, Zm00038ab181540, Zm00038ab188920, Zm00038ab251730, Zm00038ab262820, Zm00038ab274640, Zm00038ab390390
4. 4-coumaroylshikimate + NADPH + dioxygen + H+ => 5-O-caffeoylshikimate + NADP+ + H2O (EC 1.14.13.36)
   no enzyme is linked to this step in the database

Genes (13): Zm00038ab040000, Zm00038ab080130, Zm00038ab100540, Zm00038ab126840, Zm00038ab126850, Zm00038ab127760, Zm00038ab127770, Zm00038ab181540, Zm00038ab188920, Zm00038ab251730, Zm00038ab262820, Zm00038ab274640, Zm00038ab390390

This is the pathway chlorogenic acid biosynthesis II

Identifier: PWY-6040
Pathway class: Cinnamate Biosynthesis
Evidence in the reference record: computational

Summary (from the reference record of this pathway):
Chlorogenic acid 5-O-caffeoyl-D-quinic acid of the most widespread hydroxycinnamic acid derivatives in the plant kingdom. Their physiological roles include defense, disease resistance and role in growth regulation [PMID 2821918]. The reaction is strictly dependent on molecular oxygen and on NADPH as reducing cofactor. only one enzyme species which is responsible for the hydroxylation of the 5-O-(4-coumaric) esters of both D-quinate and shikimate. The activity of this enzyme is greatly increased by in vivo irradiation of the cells with blue/uv light. Biosynthesis of the predominant caffeic acid conjugates in carrot Daucus carota cells occurs via the corresponding 4-coumaric acid esters. Thus, in this system, 5-O-(4-coumaroyl)-D-quinate can be seen as the final intermediate in the chlorogenic acid pathway.
